Cell cycle organisation > cytokinesis > endoplasmic reticulum (ER) reorganisation > ER body formation factor (NAIP)
Durio zibethinus, MapMan bin assignment (PLAZA 5.0)

Identifier: 13.4.5.4
Parent bin: Cell cycle organisation > cytokinesis > endoplasmic reticulum (ER) reorganisation

Genes assigned to this bin (3):
- Duzib052G0419
- Duzib213G0850
- Duzib151G0113
